Urate degradation in Pandoraea bronchicola

Class: Purine metabolism. Proteins placed by automatic annotation (unreviewed entries).

Sub-pathway: (S)-allantoin from urate
Step 3 of 3: 2-oxo-4-hydroxy-4-carboxy-5-ureidoimidazoline decarboxylase (EC 4.1.1.97). Genes: uao (PBR20603_03642, A0A5E5BZ98)
  5-hydroxy-2-oxo-4-ureido-2,5-dihydro-1H-imidazole-5-carboxylate + H(+) = (S)-allantoin + CO2 [RHEA:26301]
